# Novobiocin biosynthesis - Eleftheria terrae
KEGG pathway etb00401
Organism: Eleftheria terrae (Prokaryotes > Bacteria > Betaproteobacteria > Eleftheria)
Derived from the reference map by orthology, which does not show that the pathway is active here.
Class: Metabolism > Biosynthesis of other secondary metabolites

[Reactions]
L-Tyrosine <=> 3-(4-Hydroxyphenyl)pyruvate. L-Tyrosine + 2-Oxoglutarate <=> 3-(4-Hydroxyphenyl)pyruvate + L-Glutamate (R00734, EC 2.6.1.1, 2.6.1.57, 2.6.1.9). Catalysed by aspartate aminotransferase: N7L95_23025; aspartate aminotransferase: N7L95_03025; histidinol-phosphate aminotransferase: hisC (N7L95_10530), hisC (N7L95_16865); aromatic-amino-acid transaminase: N7L95_06060, N7L95_16460.
Prephenate => 3-(4-Hydroxyphenyl)pyruvate. Prephenate + NAD+ <=> 3-(4-Hydroxyphenyl)pyruvate + CO2 + NADH + H+ (R01728, EC 1.3.1.12). Catalysed by prephenate dehydrogenase: N7L95_07035.
